MapMan bin: Solute transport > carrier-mediated transport > IT superfamily > DASS family > dicarboxylate:malate antiporter (DIT)
Species: Selaginella moellendorffii
Database: MapMan bin assignment (PLAZA 5.0)
Identifier: 24.2.7.1.2
Parent bin: Solute transport > carrier-mediated transport > IT superfamily > DASS family

Genes assigned to this bin (3):
- SMO012G0022
- SMO141G0248
- SMO353G0233
